EMBL GEMs Desulfosporosinus acidiphilus SJ4: Butanoate metabolism
Organism: Desulfosporosinus acidiphilus SJ4
4 reactions and 5 genes.
The model file names no subsystems; reactions are grouped by the subsystem or pathway that their identifiers have in BiGG, VMH, KEGG or MetaCyc, so a group may be only a fragment of its pathway.

reaction | equation | compartment | EC | gene rule | PMID
4-hydroxybutanoyl-CoA dehydratase | 4-Hydroxybutanoyl-CoA => H2O + Vinylacetyl-CoA | cytosol | - | WP_014826679.1 | -
Butyrate kinase | ATP + Butyrate (n-C4:0) => ADP + Butanoyl phosphate | cytosol | 2.7.2.7 | WP_014827224.1 | -
Phosphate butyryltransferase | Butanoyl-CoA + Phosphate <=> CoA + Butanoyl phosphate | cytosol | 2.3.1.19 | WP_041276053.1 | -
HCO3 equilibration reaction | CO2 + H2O <=> H+ + Bicarbonate | cytosol | 4.2.1.1 | WP_014826931.1 or WP_014827344.1 (can also be spontaneous) | -